Pathway: Propanoate metabolism - Mycoplasma mobile
KEGG pathway mmo00640
Organism: Mycoplasma mobile (Prokaryotes > Bacteria > Mycoplasmatota > Mesomycoplasma)
Projected from a reference pathway through KEGG orthologs, so not all of it need apply to this organism.
Class: Metabolism > Carbohydrate metabolism

Reactions:
Propanoyl phosphate <=> Propanoyl-CoA. Propanoyl-CoA + Orthophosphate <=> Propanoyl phosphate + CoA (R00921, EC 2.3.1.8). Catalysed by phosphate acetyltransferase: pta (MMOB1680).
Enzyme N6-(dihydrolipoyl)lysine => Enzyme N6-(lipoyl)lysine. Enzyme N6-(dihydrolipoyl)lysine + NAD+ <=> Enzyme N6-(lipoyl)lysine + NADH + H+ (R07618, EC 1.8.1.4). Catalysed by dihydrolipoyl dehydrogenase: pdhD (MMOB5800).
Propanoate <=> Propanoyl phosphate. ATP + Propanoate <=> ADP + Propanoyl phosphate (R01353, EC 2.7.2.1). Catalysed by acetate kinase: ackA (MMOB1690).
2-Hydroxybutanoic acid <=> 2-Oxobutanoate. 2-Hydroxybutanoic acid + NAD+ <=> 2-Oxobutanoate + NADH + H+ (R01000, EC 1.1.1.27). Catalysed by L-lactate dehydrogenase: ldh (MMOB0410).
